A KEGG organism pathway
Organism: Parageobacillus caldoxylosilyticus (Prokaryotes > Bacteria > Bacilli > Parageobacillus)
The steps and any description are KEGG's general ones. This genome's genes are matched to them by orthology.

Reactions
  L-Tyrosine => L-Tyrosyl-tRNA(Tyr). ATP + L-Tyrosine + tRNA(Tyr) <=> AMP + Diphosphate + L-Tyrosyl-tRNA(Tyr) (R02918, EC 6.1.1.1). Catalysed by tyrosyl-tRNA synthetase: tyrS (BV455_02532).
  L-Alanine => L-Alanyl-tRNA. ATP + L-Alanine + tRNA(Ala) <=> AMP + Diphosphate + L-Alanyl-tRNA (R03038, EC 6.1.1.7). Catalysed by alanyl-tRNA synthetase: alaS_1 (BV455_00128), alaS_2 (BV455_02785).
  L-Arginine => L-Arginyl-tRNA(Arg). ATP + L-Arginine + tRNA(Arg) <=> AMP + Diphosphate + L-Arginyl-tRNA(Arg) (R03646, EC 6.1.1.19). Catalysed by arginyl-tRNA synthetase: argS_1 (BV455_01529), argS_2 (BV455_01895).
  L-Asparagine => L-Asparaginyl-tRNA(Asn). ATP + L-Asparagine + tRNA(Asn) <=> AMP + Diphosphate + L-Asparaginyl-tRNA(Asn) (R03648, EC 6.1.1.22). Catalysed by asparaginyl-tRNA synthetase: asnS (BV455_03242).
  L-Asparaginyl-tRNA(Asn) => L-Aspartyl-tRNA(Asn). L-Asparaginyl-tRNA(Asn) + L-Glutamate + Orthophosphate + ADP <=> L-Aspartyl-tRNA(Asn) + L-Glutamine + ATP + H2O (R04212, EC 6.3.5.6). Catalysed by aspartyl-tRNA(Asn)/glutamyl-tRNA(Gln) amidotransferase subunit A: gatA_1 (BV455_00415), gatA_2 (BV455_01430); aspartyl-tRNA(Asn)/glutamyl-tRNA(Gln) amidotransferase subunit B: gatB (BV455_01429); aspartyl-tRNA(Asn)/glutamyl-tRNA(Gln) amidotransferase subunit C: gatC (BV455_01431).
  L-Cysteine => L-Cysteinyl-tRNA(Cys). ATP + L-Cysteine + tRNA(Cys) <=> AMP + Diphosphate + L-Cysteinyl-tRNA(Cys) (R03650, EC 6.1.1.16). Catalysed by cysteinyl-tRNA synthetase: cysS (BV455_01673).
  L-Glutamate => L-Glutamyl-tRNA(Gln). ATP + L-Glutamate + tRNA(Gln) <=> AMP + Diphosphate + L-Glutamyl-tRNA(Gln) (R03651, EC 6.1.1.24). Catalysed by nondiscriminating glutamyl-tRNA synthetase: gltX (BV455_01675).
  Glutaminyl-tRNA => L-Glutamyl-tRNA(Gln). Glutaminyl-tRNA + L-Glutamate + Orthophosphate + ADP <=> L-Glutamyl-tRNA(Gln) + L-Glutamine + ATP + H2O (R03905, EC 6.3.5.7). Catalysed by aspartyl-tRNA(Asn)/glutamyl-tRNA(Gln) amidotransferase subunit A: gatA_1, gatA_2; aspartyl-tRNA(Asn)/glutamyl-tRNA(Gln) amidotransferase subunit B: gatB; aspartyl-tRNA(Asn)/glutamyl-tRNA(Gln) amidotransferase subunit C: gatC.
  Glycine => Glycyl-tRNA(Gly). ATP + Glycine + tRNA(Gly) <=> AMP + Diphosphate + Glycyl-tRNA(Gly) (R03654, EC 6.1.1.14). Catalysed by glycyl-tRNA synthetase: glyQS (BV455_01866).
  L-Histidine => L-Histidyl-tRNA(His). ATP + L-Histidine + tRNA(His) <=> AMP + Diphosphate + L-Histidyl-tRNA(His) (R03655, EC 6.1.1.21). Catalysed by histidyl-tRNA synthetase: hisS (BV455_02768).
  L-Isoleucine => L-Isoleucyl-tRNA(Ile). ATP + L-Isoleucine + tRNA(Ile) <=> AMP + Diphosphate + L-Isoleucyl-tRNA(Ile) (R03656, EC 6.1.1.5). Catalysed by isoleucyl-tRNA synthetase: ileS (BV455_00724).
  L-Leucine => L-Leucyl-tRNA. ATP + L-Leucine + tRNA(Leu) <=> AMP + Diphosphate + L-Leucyl-tRNA (R03657, EC 6.1.1.4). Catalysed by leucyl-tRNA synthetase: leuS (BV455_02494).
  L-Lysine => L-Lysyl-tRNA. ATP + L-Lysine + tRNA(Lys) <=> AMP + Diphosphate + L-Lysyl-tRNA (R03658, EC 6.1.1.6). Catalysed by lysyl-tRNA synthetase, class II: lysS (BV455_01696).
  L-Methionine => L-Methionyl-tRNA. ATP + L-Methionine + tRNA(Met) <=> AMP + Diphosphate + L-Methionyl-tRNA (R03659, EC 6.1.1.10). Catalysed by methionyl-tRNA synthetase: metG (BV455_01741).
  L-Methionyl-tRNA + 10-Formyltetrahydrofolate <=> Tetrahydrofolate + N-Formylmethionyl-tRNA (R03940, EC 2.1.2.9). Catalysed by methionyl-tRNA formyltransferase: fmt (BV455_00700).
  L-Phenylalanine => L-Phenylalanyl-tRNA(Phe). ATP + L-Phenylalanine + tRNA(Phe) <=> AMP + Diphosphate + L-Phenylalanyl-tRNA(Phe) (R03660, EC 6.1.1.20). Catalysed by phenylalanyl-tRNA synthetase alpha chain: pheS (BV455_02628); phenylalanyl-tRNA synthetase beta chain: pheT_2 (BV455_02629).
  L-Proline => L-Prolyl-tRNA(Pro). ATP + L-Proline + tRNA(Pro) <=> AMP + Diphosphate + L-Prolyl-tRNA(Pro) (R03661, EC 6.1.1.15). Catalysed by prolyl-tRNA synthetase: proS (BV455_00616).
  L-Serine => L-Seryl-tRNA(Ser). ATP + L-Serine + tRNA(Ser) <=> AMP + Diphosphate + L-Seryl-tRNA(Ser) (R03662, EC 6.1.1.11). Catalysed by seryl-tRNA synthetase: serS (BV455_01767).
  L-Threonine => L-Threonyl-tRNA(Thr). ATP + L-Threonine + tRNA(Thr) <=> AMP + Diphosphate + L-Threonyl-tRNA(Thr) (R03663, EC 6.1.1.3). Catalysed by threonyl-tRNA synthetase: thrS (BV455_02611).
  L-Tryptophan => L-Tryptophanyl-tRNA(Trp). ATP + L-Tryptophan + tRNA(Trp) <=> AMP + Diphosphate + L-Tryptophanyl-tRNA(Trp) (R03664, EC 6.1.1.2). Catalysed by tryptophanyl-tRNA synthetase: trpS (BV455_00991).
  L-Valine => L-Valyl-tRNA(Val). ATP + L-Valine + tRNA(Val) <=> AMP + Diphosphate + L-Valyl-tRNA(Val) (R03665, EC 6.1.1.9). Catalysed by valyl-tRNA synthetase: valS (BV455_02705).
  L-Aspartate => L-Aspartyl-tRNA(Asp). tRNA(Asp) + L-Aspartate + ATP <=> L-Aspartyl-tRNA(Asp) + Diphosphate + AMP (R05577, EC 6.1.1.12). Catalysed by aspartyl-tRNA synthetase: aspS (BV455_02769).
  L-Glutamate => L-Glutamyl-tRNA(Glu). tRNA(Glu) + L-Glutamate + ATP <=> L-Glutamyl-tRNA(Glu) + Diphosphate + AMP (R05578, EC 6.1.1.24). Catalysed by nondiscriminating glutamyl-tRNA synthetase: gltX.
  L-Serine => L-Seryl-tRNA(Sec). ATP + L-Serine + tRNA(Sec) <=> AMP + Diphosphate + L-Seryl-tRNA(Sec) (R08218, EC 6.1.1.11). Catalysed by seryl-tRNA synthetase: serS.

Name of this pathway: Aminoacyl-tRNA biosynthesis - Parageobacillus caldoxylosilyticus
KEGG pathway pcal00970
Class: Genetic Information Processing > Translation
